Caffeine metabolism in Aspergillus flavus (strain ATCC 200026 / FGSC A1120 / NRRL 3357 / JCM 12722 / SRRC 167)
Subsystem of Path2Models BMID000000140753, a genome-scale metabolic model of Aspergillus flavus (strain ATCC 200026 / FGSC A1120 / NRRL 3357 / JCM 12722 / SRRC 167). It holds 6 reactions and 2 genes.
The model assigns no subsystems; reactions are grouped by the KEGG pathway of their KEGG reaction, so a group may be only a fragment of its pathway. Arrows are two-way because the pipeline did not curate directions.

1. 1-methylxanthine:oxygen oxidoreductase (MNXR57964_i), EC 1.17.3.2
   hydrogen peroxide + 1-methyluric acid <=> 1-methyl-7H-xanthine + H2O + dioxygen  (intracellular)
   Genes: AFLA_027200

2. R07981 (MNXR60597_i), EC 1.7.3.3
   2 H2O + 1,3,7-trimethyluric acid + dioxygen <=> CO(2) + hydrogen peroxide + 3,6,8-Trimethylallantoin  (intracellular)
   Genes: AFLA_044090

3. 3,7-dimethylxanthine:oxygen oxidoreductase (MNXR60596_i), EC 1.17.3.2
   H2O + dioxygen + theobromine <=> hydrogen peroxide + 3,7-dimethyluric acid  (intracellular)
   Genes: AFLA_027200

4. 7-methylxanthine:oxygen oxidoreductase (MNXR17728_i), EC 1.17.3.2
   H2O + dioxygen + 7-methylxanthine <=> hydrogen peroxide + 7-methylurate  (intracellular)
   Genes: AFLA_027200

5. 1,7-dimethylxanthine:oxygen oxidoreductase (MNXR60595_i), EC 1.17.3.2
   H2O + dioxygen + 1,7-dimethylxanthine <=> hydrogen peroxide + 1,7-dimethyluric acid  (intracellular)
   Genes: AFLA_027200

6. R07945 (MNXR60582_i), EC 1.14.14.1
   1,7-dimethylxanthine <=> 1,7-dimethyluric acid  (intracellular)
   Genes: AFLA_027200